Organism: Oryza rufipogon
Source: PlantRegMap (part 8 of 8)
Method: promoter scan with the factor's binding motif, no further support

Genes with the motif in their promoter, continued:
ORUFI01G13460, ORUFI04G24300, ORUFI05G23140, ORUFI03G18700, ORUFI05G26160, ORUFI01G08350, ORUFI04G05170, ORUFI03G08240, ORUFI02G30850, ORUFI10G04680, ORUFI03G06640, ORUFI05G25720, ORUFI08G25090, ORUFI09G03910, ORUFI06G08490, ORUFI02G18880, ORUFI11G15860, ORUFI02G25360, ORUFI12G13860, ORUFI11G17000, ORUFI03G36730, ORUFI08G00620, ORUFI11G16130, ORUFI02G24330, ORUFI06G27960,
ORUFI07G16070, ORUFI02G29460, ORUFI04G18630, ORUFI07G11280, ORUFI08G05710, ORUFI03G03840, ORUFI08G00790, ORUFI01G43460, ORUFI04G22740, ORUFI07G22600, ORUFI12G07010, ORUFI10G01090, ORUFI06G07930, ORUFI04G26170, ORUFI03G09700, ORUFI09G12050, ORUFI10G11270, ORUFI10G04990, ORUFI06G12420, ORUFI10G11090, ORUFI06G14700, ORUFI12G04370, ORUFI04G21140, ORUFI05G00660, ORUFI11G05900,
ORUFI07G05880, ORUFI03G38710, ORUFI06G25200, ORUFI07G22250, ORUFI03G41900, ORUFI05G10310, ORUFI09G05760, ORUFI04G00930, ORUFI07G04700, ORUFI04G30820, ORUFI11G08740, ORUFI01G42040, ORUFI06G20800, ORUFI09G09020, ORUFI01G26170, ORUFI07G11710, EPlORUG00000000077, ORUFI12G19800, ORUFI08G05870, ORUFI02G35860, ORUFI01G39430, ORUFI03G10410, ORUFI01G27050, ORUFI06G14580, ORUFI12G09070,
ORUFI02G38890, ORUFI04G16090, ORUFI06G06190, ORUFI01G47620, ORUFI04G01190, ORUFI02G00810, ORUFI05G27510, ORUFI03G23960, ORUFI01G38770, ORUFI06G19870, ORUFI06G09820, ORUFI09G04420, ORUFI07G01540, ORUFI10G09260, ORUFI04G15620, ORUFI08G22390, ORUFI05G28930, ORUFI05G01130, ORUFI04G08980, ORUFI05G15410, ORUFI02G31120, ORUFI01G27840, ORUFI03G39900, ORUFI06G26760, ORUFI07G06970,
ORUFI06G00330, ORUFI12G00800, ORUFI08G08260, ORUFI02G22040, ORUFI08G04890, ORUFI12G09480, ORUFI10G19320, ORUFI11G19370, ORUFI10G20480, ORUFI03G02600, ORUFI02G31260, ORUFI01G33640, ORUFI01G29330, ORUFI06G20920, ORUFI07G20080, ORUFI11G17370, ORUFI06G28730, ORUFI10G16380, ORUFI01G03000, ORUFI12G14390, ORUFI02G07610, ORUFI09G01470, ORUFI09G03300, ORUFI10G07050, ORUFI07G03920,
ORUFI01G25240, ORUFI11G03720, ORUFI06G09910, ORUFI08G17810, ORUFI09G06570, ORUFI08G13340, ORUFI05G17910, ORUFI12G20280, ORUFI01G31100, ORUFI04G25390, ORUFI11G18980, ORUFI01G09480, ORUFI02G00110, ORUFI12G04080, ORUFI02G02740, ORUFI04G06710, ORUFI01G04330, ORUFI01G23440, ORUFI06G08300, ORUFI09G04940, ORUFI03G10000, ORUFI08G18260, ORUFI01G10770, ORUFI04G04940, ORUFI07G12410,
ORUFI07G21890, ORUFI09G16930, ORUFI11G17140, ORUFI03G16470, ORUFI08G23690, ORUFI12G16870, ORUFI10G19500, ORUFI01G05480, ORUFI08G03130, ORUFI03G38970, ORUFI02G20550, ORUFI04G32080, ORUFI03G08340, ORUFI07G27710, ORUFI07G14840, ORUFI11G01860, ORUFI04G00460, ORUFI07G17500, ORUFI04G25430, ORUFI11G22130, ORUFI02G11510, ORUFI02G01760, ORUFI02G31290, ORUFI12G11890, ORUFI07G11250,
ORUFI06G22330, ORUFI07G16060, ORUFI08G09840, ORUFI05G21480, ORUFI02G27630, ORUFI03G08590, ORUFI04G26050, ORUFI08G20590, ORUFI08G18120, ORUFI07G08370, ORUFI07G09700, ORUFI03G35600, ORUFI05G13540, ORUFI11G04310, ORUFI06G10570, ORUFI11G22670, ORUFI01G14500, ORUFI02G37110, ORUFI11G25360, ORUFI02G02650, ORUFI04G10940, ORUFI11G21500, ORUFI01G10480, ORUFI11G16650, ORUFI04G16510,
ORUFI03G22410, ORUFI05G08640, ORUFI01G42940, ORUFI06G13890, ORUFI05G09630, ORUFI02G27860, ORUFI01G24540, ORUFI05G19610, ORUFI05G22540, ORUFI10G16270, ORUFI01G43500, ORUFI08G23510, ORUFI05G28340, ORUFI01G26940, ORUFI12G14560, ORUFI08G05830, ORUFI02G37890, ORUFI05G26580, ORUFI04G08230, ORUFI02G21950, ORUFI04G09690, ORUFI02G36200, ORUFI10G17910, ORUFI02G24850, ORUFI04G24240,
ORUFI05G04560, ORUFI08G24730, ORUFI10G20350, ORUFI04G22370, ORUFI06G23760, ORUFI01G09270, ORUFI09G10840, ORUFI02G08010, ORUFI03G06100, ORUFI11G00270, ORUFI02G00770, ORUFI01G08080, ORUFI07G01620, ORUFI03G09760, ORUFI01G04430, ORUFI01G03980, ORUFI04G04910, ORUFI08G04950, ORUFI11G23150, ORUFI06G03280, ORUFI12G01980, ORUFI03G27490, ORUFI07G11260, ORUFI11G24550, ORUFI01G05530,
ORUFI03G40150, ORUFI11G10860, ORUFI07G03980, ORUFI10G19880, ORUFI11G24560, ORUFI09G08760, ORUFI11G24350, ORUFI11G16660, ORUFI03G32740, ORUFI06G11400, ORUFI01G26730, ORUFI09G01870, ORUFI05G21950, ORUFI10G16710, ORUFI07G02440, ORUFI04G29090, ORUFI05G29270, ORUFI06G09030, ORUFI06G11510, ORUFI05G07410, ORUFI02G18750, ORUFI07G22950, ORUFI11G07690, ORUFI08G17000, ORUFI01G03470,
EPlORUG00000000051, ORUFI05G14600, ORUFI03G14670, ORUFI02G02710, ORUFI01G23860, ORUFI02G12180, ORUFI03G25910, ORUFI11G02710, ORUFI03G08580, ORUFI02G28180, ORUFI06G20210, ORUFI03G14260, ORUFI07G07580, EPlORUG00000000818, ORUFI02G02130, ORUFI08G13290, ORUFI10G04850, ORUFI06G03660, ORUFI04G25220, ORUFI01G06220, ORUFI06G19130, ORUFI11G17340, ORUFI04G15100, ORUFI11G18510, ORUFI04G08520,
ORUFI01G02900, ORUFI09G03020, ORUFI09G14950, ORUFI08G09180, ORUFI06G03680, ORUFI01G33180, ORUFI01G03130, ORUFI05G11350, ORUFI10G02100, ORUFI11G03520, ORUFI11G21000, ORUFI08G02450, ORUFI09G10480, ORUFI01G16650, ORUFI03G17580, ORUFI01G01930, ORUFI09G06090, ORUFI09G05070, ORUFI06G03860, ORUFI02G39290, ORUFI07G19660, ORUFI02G38200, ORUFI01G35660, ORUFI04G04570, ORUFI10G11240,
ORUFI03G37450, ORUFI01G33460, ORUFI12G15550, ORUFI04G16380, ORUFI02G05790, ORUFI10G00610, ORUFI05G17370, ORUFI04G32090, ORUFI02G21490, EPlORUG00000003098, ORUFI04G19070, ORUFI04G16480, ORUFI11G03350, ORUFI12G07240, ORUFI06G02410, ORUFI04G06000, ORUFI04G28210, ORUFI07G04490, ORUFI01G45810, ORUFI03G22680, ORUFI11G07430, ORUFI03G36100, ORUFI01G42160, ORUFI01G29570, ORUFI01G20940,
ORUFI08G06630, ORUFI06G19530, ORUFI04G19940, ORUFI03G14460, ORUFI06G04000, ORUFI03G33770, ORUFI04G28510, ORUFI08G05490, ORUFI02G05350, ORUFI06G27920, ORUFI06G09790, ORUFI08G19330, ORUFI09G04990, ORUFI07G06820, ORUFI02G34310, ORUFI09G04670, ORUFI01G37160, ORUFI03G06950, ORUFI07G10590, ORUFI07G13670, ORUFI02G08880, ORUFI07G28420, ORUFI03G17040, ORUFI09G06480, ORUFI03G25790,
EPlORUG00000002435, ORUFI01G01570, ORUFI07G17930, ORUFI06G17920, ORUFI09G07270, ORUFI03G39320, ORUFI02G19490, ORUFI02G03760, ORUFI04G01430, ORUFI01G21100, ORUFI03G21800, ORUFI03G26050, ORUFI01G09530, ORUFI06G21190, ORUFI04G13540, ORUFI07G00800, ORUFI06G27070, ORUFI07G18350, ORUFI12G14440, ORUFI06G04090, ORUFI08G04220, ORUFI10G19260, ORUFI09G18650, ORUFI08G25020, ORUFI08G17740,
ORUFI06G00400, ORUFI03G42040, ORUFI10G12300, ORUFI08G07900, ORUFI04G15660, ORUFI03G03870, ORUFI05G25780, ORUFI02G29190, ORUFI03G33240, ORUFI03G29650, ORUFI01G10300, ORUFI06G07490, ORUFI10G14280, ORUFI08G02100, ORUFI02G11900, ORUFI06G14500, ORUFI06G09660, ORUFI12G02770, ORUFI12G02820, ORUFI07G23950, ORUFI02G38120, ORUFI06G06850, ORUFI01G12690, ORUFI07G16770, ORUFI03G15550,
ORUFI03G12680, ORUFI04G14870, ORUFI07G04470, ORUFI02G20490, ORUFI01G14100, ORUFI11G02260, ORUFI08G20680, ORUFI02G33990, ORUFI01G47110, ORUFI05G22240, ORUFI03G24240, ORUFI05G05610, ORUFI08G02060, ORUFI01G31470, ORUFI02G11250, ORUFI04G00670, ORUFI07G18520, ORUFI10G14920, ORUFI10G17340, ORUFI01G08490, ORUFI06G10060, ORUFI03G13620, ORUFI01G30590, ORUFI02G05020, ORUFI08G05540,
ORUFI04G19710, ORUFI03G40260, ORUFI10G20150, ORUFI05G10170, ORUFI04G08240, ORUFI10G16990, ORUFI04G03430, ORUFI05G27920, ORUFI07G24060, ORUFI01G08090, ORUFI06G04720, ORUFI05G07060, ORUFI08G21150, ORUFI05G02170, ORUFI10G11220, ORUFI02G31050, ORUFI09G02740, ORUFI11G15490, ORUFI07G17830, ORUFI06G09160, EPlORUG00000002810, ORUFI03G34590, ORUFI07G02780, ORUFI12G13780, ORUFI04G20930,
ORUFI06G02110, ORUFI08G02390, ORUFI12G21030, ORUFI08G08880, ORUFI04G17890, ORUFI08G18430, ORUFI01G35640, ORUFI04G18590, ORUFI04G10060, ORUFI07G12300, ORUFI03G38160, ORUFI10G03280, ORUFI09G18560, ORUFI05G19590, ORUFI03G38620, ORUFI03G01350, ORUFI01G05940, ORUFI08G14500, ORUFI07G22240, ORUFI04G08910, ORUFI05G28780, ORUFI09G19410, ORUFI05G26460, ORUFI03G05270, ORUFI01G42310,
ORUFI03G29600, ORUFI12G14530, ORUFI03G42850, ORUFI03G22050, ORUFI04G01770, ORUFI11G22910, ORUFI11G16020, ORUFI07G24730, ORUFI04G17520, ORUFI05G23070, ORUFI02G07890, ORUFI04G16190, ORUFI05G16680, ORUFI05G14770, ORUFI03G40010, ORUFI05G15690, ORUFI08G12400, ORUFI08G26130, ORUFI01G02750, ORUFI09G08380, ORUFI05G10900, ORUFI06G02090, ORUFI09G12330, ORUFI06G30230, ORUFI02G39910,
ORUFI02G30010, ORUFI05G08710, ORUFI10G17000, ORUFI09G07740, ORUFI04G12010, ORUFI07G10820, ORUFI01G18240, ORUFI08G11140, ORUFI03G41930, ORUFI11G23730, ORUFI09G12170, ORUFI02G39120, ORUFI03G42770, ORUFI01G10430, ORUFI05G10460, ORUFI08G02940, ORUFI10G04050, ORUFI05G23880, ORUFI03G18940, ORUFI08G01670, ORUFI07G12220, ORUFI01G34480, ORUFI03G38490, ORUFI06G19620, ORUFI03G39530,
ORUFI04G04440, ORUFI06G04070, ORUFI03G32320, ORUFI08G22850, ORUFI12G18270, ORUFI07G26890, ORUFI07G03100, ORUFI07G02080, ORUFI01G27690, ORUFI11G00490, ORUFI03G40590, ORUFI12G18330, ORUFI02G16760, ORUFI08G16130, ORUFI05G15790, ORUFI01G05960, ORUFI05G03810, ORUFI12G21060, ORUFI04G28760, ORUFI01G40600, ORUFI07G26140, ORUFI05G10600, ORUFI07G04990, ORUFI05G04980, ORUFI08G09230,
ORUFI02G06180, ORUFI04G22540, ORUFI11G14660, ORUFI03G09480, EPlORUG00000001066, ORUFI04G32580, ORUFI03G03740, ORUFI07G10370, ORUFI06G13800, ORUFI03G35160, ORUFI09G13850, ORUFI06G27350, ORUFI05G27540, ORUFI08G03680, ORUFI03G43170, ORUFI10G15380, ORUFI02G02450, ORUFI09G08050, ORUFI01G13660, ORUFI01G25180, ORUFI03G07200, ORUFI09G18370, ORUFI06G26040, ORUFI06G12830, ORUFI03G05000,
ORUFI08G03360, ORUFI12G13280, ORUFI10G15120, EPlORUG00000002769, ORUFI11G02900, ORUFI05G22730, ORUFI02G07830, ORUFI11G03730, ORUFI10G18130, ORUFI01G15660, ORUFI05G05320, ORUFI07G17130, ORUFI09G21820, ORUFI04G01300, ORUFI05G14880, ORUFI12G18550, ORUFI05G21630, ORUFI06G08990, ORUFI05G12800, ORUFI03G25690, ORUFI12G10250, ORUFI02G30790, ORUFI04G02130, ORUFI01G23710, ORUFI10G11790,
ORUFI04G29210, ORUFI03G24060, ORUFI12G21200, ORUFI12G13870, ORUFI06G19650, ORUFI04G26530, ORUFI01G36480, ORUFI11G14160, ORUFI03G39980, ORUFI06G08640, ORUFI08G23640, ORUFI03G12400, ORUFI08G15950, ORUFI05G14520, ORUFI07G27280, ORUFI01G37530, ORUFI10G10390, ORUFI05G14370, ORUFI06G01160, ORUFI03G16790, ORUFI05G08500, ORUFI08G18070, ORUFI08G19830, ORUFI07G23650, ORUFI07G12060,
ORUFI04G14940, ORUFI05G03270, ORUFI09G05260, ORUFI03G06140, ORUFI04G01900, ORUFI03G43050, ORUFI01G33820, ORUFI06G10400, ORUFI06G24230, ORUFI12G05560, ORUFI08G05680, ORUFI04G21990, ORUFI03G43320, ORUFI05G18290, ORUFI07G24270, ORUFI12G21350, ORUFI03G33290, ORUFI01G34170, ORUFI06G03980, ORUFI07G27120, ORUFI11G06950, ORUFI05G18780, ORUFI11G02980, ORUFI09G04370, ORUFI01G05300,
ORUFI06G10080, ORUFI05G14540, ORUFI03G06210, ORUFI04G27610, ORUFI01G41480, ORUFI08G24060, ORUFI09G19710, ORUFI09G21690, ORUFI09G01550, ORUFI01G05890, ORUFI12G02350, ORUFI06G08400, ORUFI05G24330, ORUFI06G28690, ORUFI11G02340, EPlORUG00000002671, ORUFI07G07600, ORUFI02G01160, ORUFI01G26490, ORUFI08G03590, ORUFI07G03460, ORUFI05G21490, ORUFI01G28470, ORUFI08G19850, ORUFI03G35410,
ORUFI10G13730, ORUFI09G13520, ORUFI04G28430, ORUFI11G14420, ORUFI06G18950, ORUFI01G32190, ORUFI02G12280, ORUFI01G41520, ORUFI09G19530, ORUFI03G43180, ORUFI01G45500, ORUFI05G16710, ORUFI03G04600, ORUFI05G02270, ORUFI05G13870, ORUFI12G13800, ORUFI02G30200, ORUFI09G09320, ORUFI01G27260, ORUFI11G08690, ORUFI08G02160, ORUFI10G09380, ORUFI02G13620, ORUFI05G09340, ORUFI09G11690,
ORUFI03G37560, ORUFI02G01580, ORUFI11G19360, ORUFI03G26710, ORUFI05G04780, ORUFI11G04120, ORUFI01G22050, ORUFI12G17810, ORUFI06G05300, ORUFI02G27240, ORUFI03G11670, ORUFI11G01660, ORUFI07G07960, ORUFI04G00360, ORUFI06G12370, ORUFI03G09920, ORUFI01G49130, ORUFI08G04010, ORUFI01G48280, ORUFI11G01730, ORUFI09G12810, ORUFI05G18880, ORUFI06G26000, ORUFI02G32640, ORUFI03G39360,
ORUFI05G08790, ORUFI05G25460, ORUFI07G17160, ORUFI01G03550, ORUFI05G10250, ORUFI03G14400, ORUFI01G06560, ORUFI09G08510, ORUFI02G15720, ORUFI01G09600, ORUFI08G05370, ORUFI07G16520, ORUFI07G12460, ORUFI03G00820, ORUFI01G04180, ORUFI02G06500, ORUFI01G44550, ORUFI03G30720, ORUFI07G24970, ORUFI09G08620, ORUFI03G32590, ORUFI02G01630, ORUFI02G05880, ORUFI02G24580, ORUFI02G25670,
ORUFI02G29990, ORUFI01G15200, ORUFI11G09990, ORUFI07G13210, ORUFI03G32920, ORUFI07G22920, ORUFI01G14120, ORUFI10G07190, ORUFI10G20190, ORUFI10G09400, ORUFI08G22090, ORUFI03G37530, ORUFI12G17800, EPlORUG00000000334, ORUFI03G09450, ORUFI05G00930, ORUFI03G24250, ORUFI01G22980, ORUFI03G38180, ORUFI10G16100, ORUFI01G12210, ORUFI05G19000, ORUFI12G14730, ORUFI12G07560, ORUFI03G34010,
ORUFI10G01810, ORUFI08G00130, ORUFI04G10560, ORUFI01G06690, ORUFI06G11570, ORUFI04G03310, ORUFI06G24250, ORUFI02G22120, ORUFI06G22400, ORUFI07G03510, ORUFI11G24730, ORUFI09G02670, ORUFI03G37640, ORUFI04G10730, ORUFI11G01380, ORUFI04G27910, ORUFI08G25690, ORUFI05G12080, ORUFI01G03060, ORUFI01G38990, ORUFI04G10780, ORUFI08G25640, ORUFI03G38150, ORUFI03G00580, ORUFI03G25940,
ORUFI04G06960, ORUFI02G21290, ORUFI07G22570, ORUFI02G03510, ORUFI07G07220, ORUFI05G03110, ORUFI03G43200, ORUFI05G28110, ORUFI08G21080, ORUFI01G42560, ORUFI09G04220, ORUFI04G19920, ORUFI04G04640, ORUFI04G18980, ORUFI02G18430, ORUFI11G09580, ORUFI04G31210, ORUFI10G12800, ORUFI05G27700, ORUFI09G01880, ORUFI06G14560, ORUFI03G16490, ORUFI03G21250, ORUFI01G31990, ORUFI02G25170,
ORUFI05G20390, ORUFI04G13110, ORUFI01G29730, ORUFI01G11890, ORUFI10G17310, ORUFI03G12750, ORUFI09G11250, ORUFI01G32380, ORUFI01G44040, ORUFI07G25460, ORUFI11G07970, ORUFI06G17950, ORUFI04G11850, ORUFI01G24300, ORUFI04G30150, ORUFI06G23620, ORUFI07G05970, ORUFI06G06780, ORUFI10G16460, ORUFI02G36770, EPlORUG00000000330, ORUFI01G05070, ORUFI05G12750, ORUFI11G08350, ORUFI02G05450,
ORUFI08G25140, EPlORUG00000003079, ORUFI01G42270, ORUFI08G10290, ORUFI02G05550, ORUFI11G17800, ORUFI01G37360, ORUFI01G42870, ORUFI06G29460, EPlORUG00000002630, ORUFI10G06140, ORUFI06G21080, ORUFI01G41910, ORUFI02G30480, ORUFI08G17560, ORUFI01G44450, ORUFI02G27720, ORUFI01G17210, ORUFI03G25020, ORUFI12G14260, ORUFI02G20350, ORUFI10G20960, ORUFI04G04890, ORUFI06G13750, ORUFI08G09050,
ORUFI02G17000, ORUFI02G09200, ORUFI02G13710, ORUFI01G13860, ORUFI07G12500, ORUFI06G01560, ORUFI12G08470, ORUFI09G08840, EPlORUG00000002860, ORUFI06G00980, ORUFI10G17980, ORUFI01G36120, ORUFI04G03980, ORUFI01G10010, ORUFI04G01680, ORUFI10G01830, ORUFI09G03010, ORUFI03G34640, ORUFI02G00220, ORUFI04G29690, ORUFI01G16620, ORUFI09G10150, ORUFI04G10540, ORUFI03G27300, ORUFI05G16140,
ORUFI01G15270, ORUFI01G34220, ORUFI06G21590, ORUFI09G12260, ORUFI02G16890, ORUFI08G03870, ORUFI02G32220, ORUFI01G31310, ORUFI12G14110, ORUFI03G20340, ORUFI07G07300, ORUFI03G35420, ORUFI05G04210, ORUFI04G18250, ORUFI11G21120, ORUFI05G03630, ORUFI01G41030, ORUFI01G28530, ORUFI03G18910, ORUFI02G40200, ORUFI08G19770, ORUFI04G11250, ORUFI07G07170, ORUFI02G19840, ORUFI10G17740,
EPlORUG00000002436, ORUFI12G21600, ORUFI05G08970, ORUFI03G31630, ORUFI01G43490, ORUFI01G09830, ORUFI08G07040, ORUFI06G01970, ORUFI07G14650, ORUFI08G07580, ORUFI03G38140, ORUFI07G07860, ORUFI04G00030, ORUFI02G33210, ORUFI02G00900, ORUFI10G17830, ORUFI02G23390, ORUFI11G22300, ORUFI10G11740, ORUFI12G19150, ORUFI05G01610, ORUFI02G35570, ORUFI02G23900, ORUFI02G00340, ORUFI02G27160,
ORUFI01G31040, ORUFI10G08290, ORUFI01G26820, ORUFI10G02700, ORUFI08G15710, ORUFI07G10960, ORUFI07G25840, ORUFI01G25100, ORUFI08G04080, ORUFI03G06980, ORUFI09G14120, ORUFI01G43870, ORUFI10G11860, ORUFI04G25870, ORUFI02G20830, ORUFI07G26790, ORUFI03G02510, ORUFI05G11690, ORUFI02G14530, ORUFI01G21360, ORUFI06G09570, ORUFI05G26750, ORUFI04G15830, ORUFI12G09320, ORUFI01G05790,
ORUFI02G21780, ORUFI03G42840, ORUFI08G24970, ORUFI05G02500, ORUFI04G09230, ORUFI09G03840, ORUFI01G03660, ORUFI02G39280, ORUFI01G16810, ORUFI03G13550, ORUFI02G05440, ORUFI06G19120, ORUFI07G23630, ORUFI07G17170, ORUFI05G27570, ORUFI04G23080, ORUFI04G01630, ORUFI03G18040, ORUFI03G26180, ORUFI10G18380, ORUFI07G01400, ORUFI05G20570, ORUFI10G09810, ORUFI01G23890, ORUFI11G24450,
ORUFI03G03320, ORUFI05G14900, ORUFI11G02400, ORUFI04G19890, ORUFI03G37720, ORUFI01G43170, ORUFI12G14860, ORUFI12G13260, ORUFI04G31360, ORUFI08G05730, ORUFI06G16820, ORUFI03G43550, ORUFI11G23560, ORUFI07G09300, ORUFI09G06340, ORUFI01G06810, ORUFI09G06350, ORUFI08G16690, ORUFI08G20870, ORUFI11G20730, ORUFI08G07750, ORUFI01G29540, ORUFI11G02310, ORUFI10G04120, ORUFI02G03920,
ORUFI11G02010, ORUFI08G17710, ORUFI08G09850, ORUFI03G14810, ORUFI01G03720, ORUFI02G32010, ORUFI02G14410, ORUFI10G09880, ORUFI08G05580, ORUFI07G14750, ORUFI12G16710, ORUFI09G13130, ORUFI01G45460, ORUFI07G18200, ORUFI01G47090, ORUFI07G04060, ORUFI11G12680, ORUFI12G04090, ORUFI07G28390, ORUFI12G20880, ORUFI03G40610, ORUFI07G02860, ORUFI02G36980, ORUFI08G20120, EPlORUG00000000505,
ORUFI08G02430, ORUFI02G06820, ORUFI06G19780, ORUFI09G19760, ORUFI10G19740, ORUFI05G26530, ORUFI12G11390, ORUFI06G06700, ORUFI12G14460, ORUFI01G10320, ORUFI06G26330, ORUFI11G03630, ORUFI10G02660, ORUFI12G09350, ORUFI09G19370, ORUFI06G16150, ORUFI07G10510, ORUFI03G40840, ORUFI02G15830, ORUFI02G29800, ORUFI07G05110, ORUFI04G22150, ORUFI07G10170, ORUFI06G24740, ORUFI01G44370,
ORUFI05G28590, ORUFI10G06690, ORUFI02G24400, ORUFI09G15060, ORUFI01G48470, ORUFI02G07740, ORUFI06G02430, ORUFI02G38160, ORUFI01G00500, ORUFI07G04420, ORUFI05G22790, ORUFI01G03100, ORUFI04G12930, ORUFI05G15720, ORUFI03G39710, ORUFI08G07840, ORUFI01G28330, ORUFI11G11840, ORUFI04G20980, ORUFI02G35360, ORUFI05G23990, ORUFI07G07390, ORUFI01G11040, ORUFI05G08090, ORUFI01G18350,
ORUFI06G07810, ORUFI09G06830, ORUFI02G16860, ORUFI04G03050, ORUFI06G03580, ORUFI01G21110, ORUFI09G08860, ORUFI01G10820, ORUFI11G00620, ORUFI02G20360, ORUFI05G02000, ORUFI06G15230, ORUFI02G19760, ORUFI01G39990, ORUFI04G17160, ORUFI02G36840, ORUFI02G09920, ORUFI04G24790, ORUFI12G09380, ORUFI01G32280, ORUFI07G04500, ORUFI06G28910, ORUFI04G25150, ORUFI05G25800, ORUFI02G39840,
ORUFI02G36460, ORUFI01G22040, ORUFI09G21890, ORUFI04G09600, ORUFI10G12030, ORUFI01G06960, ORUFI09G20320, ORUFI08G08010, ORUFI03G08820, ORUFI01G03020, ORUFI08G00100, ORUFI04G18390, ORUFI06G21340, ORUFI06G02790, ORUFI05G16760, ORUFI04G08680, ORUFI02G07200, ORUFI05G28960, ORUFI08G08460, ORUFI11G13610, ORUFI01G19100, ORUFI03G30480, ORUFI05G22360, ORUFI01G08960, ORUFI04G07070,
ORUFI12G06580, ORUFI03G02260, ORUFI08G26420, ORUFI10G10180, ORUFI11G06930, ORUFI01G11830, ORUFI01G02520, ORUFI04G14620, ORUFI11G12290, ORUFI04G22480, ORUFI03G35080, ORUFI06G08250, ORUFI12G05600, ORUFI05G05930, ORUFI08G13980, ORUFI02G13670, ORUFI04G29330, ORUFI08G01510, ORUFI03G11540, ORUFI12G05580, ORUFI05G07130, ORUFI07G19050, ORUFI06G04430, ORUFI05G29390, ORUFI01G13620,
ORUFI05G05380, ORUFI01G44250, ORUFI06G09640, ORUFI07G19630, ORUFI12G00380, ORUFI02G18660, ORUFI03G40950, ORUFI05G27990, ORUFI10G04710, ORUFI05G01990, ORUFI08G22220, ORUFI06G05370, ORUFI09G10110, ORUFI11G20830, ORUFI03G09550, ORUFI12G03270, EPlORUG00000000152, ORUFI05G23480, ORUFI07G07430, ORUFI01G12570, ORUFI03G40540, ORUFI01G25720, ORUFI10G07840, ORUFI11G12790, ORUFI07G03170,
ORUFI07G20930, ORUFI04G06830, ORUFI12G18210, ORUFI04G22590, ORUFI06G00230, ORUFI05G05640, ORUFI02G21890, ORUFI04G25160, ORUFI07G19730, ORUFI08G01130, ORUFI04G15020, ORUFI03G05110, ORUFI10G14780, ORUFI08G04310, ORUFI12G18080, ORUFI03G16410, ORUFI07G22190, ORUFI10G16010, ORUFI11G23120, ORUFI05G15280, ORUFI10G00720, ORUFI03G05890, ORUFI01G10760, ORUFI03G42410, ORUFI09G12990,
ORUFI08G18420, ORUFI08G16830, ORUFI06G04880, ORUFI02G23100, ORUFI08G17850, ORUFI07G11440, ORUFI08G16280, ORUFI06G27140, ORUFI10G17140, ORUFI11G19590, ORUFI05G09120, ORUFI01G22810, ORUFI05G03090, ORUFI01G00860, ORUFI03G12990, ORUFI05G22840, ORUFI02G16750, ORUFI09G11780, ORUFI08G25260, ORUFI02G09120, ORUFI05G04440, ORUFI05G18560, ORUFI03G41740, ORUFI09G14680, ORUFI06G08270,
ORUFI03G36930, ORUFI03G20040, ORUFI11G06810, ORUFI04G12530, ORUFI01G46290, ORUFI09G18310, ORUFI01G04770, ORUFI04G12200, ORUFI02G37340, ORUFI10G12260, ORUFI02G14330, ORUFI07G14330, ORUFI01G01010, ORUFI10G11720, ORUFI03G00870, ORUFI06G03220, ORUFI03G29550, ORUFI07G01240, ORUFI08G07610, ORUFI06G25950, ORUFI05G03950, ORUFI01G24120, ORUFI01G11210, ORUFI02G22420, ORUFI05G17240,
ORUFI10G15400, ORUFI03G01220, ORUFI11G11730, ORUFI07G27000, ORUFI07G18270, ORUFI05G22870, ORUFI05G14190, ORUFI12G22340, ORUFI02G34270, ORUFI02G20700, ORUFI05G09880, ORUFI11G21210, ORUFI03G24210, ORUFI04G26750, ORUFI06G03490, ORUFI12G14180, ORUFI01G04000, ORUFI01G40830, ORUFI01G31770, ORUFI07G26360, ORUFI12G10570, ORUFI05G04800, EPlORUG00000000523, ORUFI06G29970, ORUFI10G16450,
ORUFI02G27710, ORUFI11G04700, ORUFI09G03760, ORUFI09G13770, ORUFI03G32190, ORUFI03G42030, ORUFI03G43620, ORUFI06G09480, ORUFI10G02460, ORUFI05G21800, ORUFI11G22120, ORUFI12G21530, ORUFI03G18280, ORUFI06G28220, ORUFI07G05190, ORUFI06G28270, ORUFI07G14070, ORUFI01G00300, ORUFI05G01460, ORUFI01G10850, ORUFI08G12100, ORUFI05G23700, ORUFI07G07700, ORUFI10G07090, ORUFI11G24060,
ORUFI08G21690, ORUFI03G27710, ORUFI03G12560, ORUFI05G26600, ORUFI04G08570, ORUFI10G11110, ORUFI04G14610, ORUFI01G03910, ORUFI09G09520, ORUFI09G08960, ORUFI08G05560, ORUFI07G17030, ORUFI06G14280, ORUFI10G10290, ORUFI06G24660, ORUFI11G00090, ORUFI12G11670, ORUFI08G25430, ORUFI09G00740, ORUFI07G01550, ORUFI08G15500, ORUFI01G22540, ORUFI03G26740, ORUFI02G15500, ORUFI03G31410,
ORUFI02G33110, ORUFI04G28370, ORUFI06G18200, ORUFI03G30040, EPlORUG00000002564, ORUFI10G20730, ORUFI02G39610, ORUFI04G10870, ORUFI10G17750, ORUFI08G12120, ORUFI01G37120, ORUFI02G31310, ORUFI09G19860, ORUFI02G19450, ORUFI05G09320, ORUFI01G03960, ORUFI02G09510, ORUFI10G18980, ORUFI12G18260, ORUFI08G01820, ORUFI03G09390, ORUFI02G19140, ORUFI06G12360, ORUFI01G44340, ORUFI06G04920,
ORUFI07G11230, ORUFI09G15420, ORUFI05G14280, ORUFI01G31810, ORUFI05G22430, ORUFI07G21210, ORUFI03G13250, ORUFI03G18430, ORUFI04G30680, ORUFI01G18210, ORUFI11G03950, ORUFI06G19150, ORUFI10G09960, ORUFI05G11680, ORUFI03G07390, ORUFI06G20590, ORUFI11G14280, ORUFI04G05320, ORUFI04G31050, ORUFI01G44380, ORUFI01G00930, ORUFI06G16140, ORUFI09G02950, ORUFI05G03120, ORUFI12G01020,
ORUFI01G39110, ORUFI02G30670, ORUFI06G29170, ORUFI02G24030, EPlORUG00000000659, ORUFI02G38590, ORUFI10G03700, ORUFI04G14780, ORUFI07G24980, ORUFI05G18950, ORUFI10G18070, ORUFI09G17300, ORUFI03G10090, ORUFI01G21780, ORUFI04G21880, ORUFI09G14820, ORUFI03G03340, ORUFI01G38220, ORUFI09G18840, ORUFI01G43640, ORUFI03G07320, ORUFI08G04810, ORUFI03G18770, ORUFI08G24720, ORUFI05G03390,
ORUFI01G46450, ORUFI03G02060, ORUFI03G03810, ORUFI06G24430, ORUFI06G01900, ORUFI07G03930, ORUFI12G10700, ORUFI04G20880, EPlORUG00000001352, ORUFI08G10790, ORUFI07G00780, ORUFI03G02210, ORUFI07G13990, ORUFI03G26950, ORUFI11G18900, ORUFI03G03950, ORUFI03G30170, ORUFI01G12760, ORUFI11G04220, ORUFI03G08920, ORUFI05G14550, ORUFI12G18130, ORUFI06G27420, ORUFI06G27200, ORUFI01G42520,
ORUFI02G11610, ORUFI09G14100, ORUFI02G04910, EPlORUG00000000006, ORUFI07G22720, ORUFI11G16910, ORUFI01G43780, ORUFI05G17250, ORUFI01G23240, ORUFI04G18860, ORUFI07G21050, ORUFI02G07990, ORUFI03G36110, ORUFI02G01490, ORUFI01G42750, ORUFI09G12450, ORUFI03G20110, ORUFI04G29780, ORUFI12G19010, ORUFI08G22780, ORUFI07G25960, ORUFI02G26060, ORUFI12G10010, ORUFI02G01950, ORUFI01G34510,
ORUFI11G04770, ORUFI10G02500, ORUFI03G36680, ORUFI01G29640, ORUFI02G35910, ORUFI04G21500, ORUFI02G36360, ORUFI09G05430, ORUFI10G17300, ORUFI02G27470, ORUFI02G34590, ORUFI11G02240, ORUFI09G12460, ORUFI05G11790, ORUFI02G31030, ORUFI08G13390, ORUFI01G04190, ORUFI06G28190, ORUFI08G00490, ORUFI04G14230, ORUFI04G14910, ORUFI05G04250, ORUFI07G26030, ORUFI12G06740, ORUFI09G10060,
ORUFI03G36510, ORUFI09G15720, ORUFI05G17550, ORUFI11G25630, EPlORUG00000000303, ORUFI10G14630, ORUFI05G15640, ORUFI03G21100, ORUFI01G04470, ORUFI06G00930, ORUFI10G09610, ORUFI03G12980, ORUFI10G18720, ORUFI02G33510, ORUFI02G21380, ORUFI06G11620, ORUFI06G09840, ORUFI08G04290, ORUFI12G21300, ORUFI10G16000, ORUFI08G16150, ORUFI02G29540, ORUFI05G17200, ORUFI09G11830, ORUFI01G27420,
ORUFI03G31080, ORUFI09G03490, ORUFI08G24490, ORUFI02G22470, ORUFI01G15540, ORUFI12G10000, ORUFI08G00820, ORUFI06G23330, ORUFI03G14540, ORUFI10G09180, ORUFI09G22030, ORUFI03G23130, ORUFI03G07680, ORUFI03G18310, ORUFI11G23130, ORUFI07G05370, ORUFI09G16520, EPlORUG00000000633, ORUFI09G05370, ORUFI06G11180, ORUFI08G06600, ORUFI10G09500, ORUFI01G10550, ORUFI06G13470, ORUFI10G19040,
ORUFI01G15300, ORUFI04G31800, ORUFI02G11430, ORUFI02G06420, ORUFI05G29080, ORUFI04G01150, ORUFI03G23890, ORUFI11G04230, ORUFI11G08130, ORUFI11G17600, ORUFI02G32800, ORUFI02G24680, ORUFI01G07040, ORUFI01G43810, ORUFI12G15910, ORUFI09G12020, ORUFI01G48770, ORUFI08G08910, ORUFI11G10800, EPlORUG00000000232, ORUFI02G29700, ORUFI06G05790, ORUFI02G03600, ORUFI04G00700, ORUFI01G32710,
ORUFI04G12560, ORUFI01G43540, ORUFI07G11160, ORUFI03G42780, ORUFI09G14880, ORUFI05G28080, ORUFI12G22010, ORUFI10G08370, ORUFI03G30500, ORUFI01G29020, ORUFI04G17900, ORUFI06G05870, ORUFI07G14250, ORUFI12G07430, ORUFI03G40190, ORUFI04G32060, ORUFI01G11760, ORUFI03G20440, ORUFI05G02590, ORUFI08G10030, ORUFI11G14390, ORUFI09G15040, ORUFI04G07990, ORUFI01G17380, ORUFI01G12130,
ORUFI07G05350, ORUFI11G05910, ORUFI01G25580, ORUFI03G08470, ORUFI06G08720, ORUFI11G20230, ORUFI02G36520, ORUFI02G24660, ORUFI07G05850, ORUFI01G11260, ORUFI06G08040, ORUFI05G27190, ORUFI08G06910, ORUFI03G40630, ORUFI01G33080, ORUFI07G01000, ORUFI06G08530, ORUFI12G02940, ORUFI04G11980, ORUFI12G15730, ORUFI03G40320, ORUFI01G07270, ORUFI11G18870, ORUFI05G11450, ORUFI12G05350,
ORUFI02G34480, ORUFI03G23970, ORUFI11G13590, ORUFI02G00450, ORUFI02G05940, ORUFI02G26300, ORUFI06G02450, ORUFI11G24850, ORUFI11G22450, ORUFI11G10060, ORUFI06G03370, ORUFI08G17900, ORUFI02G17990, ORUFI05G29480, ORUFI03G11760, ORUFI03G08530, ORUFI10G06350, ORUFI06G09090, ORUFI08G22410, ORUFI06G12480, ORUFI12G05650, ORUFI02G18310, ORUFI07G21630, ORUFI11G18080, ORUFI04G09670,
ORUFI01G40760, ORUFI07G19260, ORUFI03G26440, ORUFI03G21890, ORUFI09G21520, ORUFI02G25590, ORUFI11G25510, ORUFI06G12670, ORUFI07G01100, ORUFI12G14550, ORUFI03G08780, ORUFI10G19280, ORUFI06G09500, ORUFI07G23890, ORUFI08G04450, ORUFI01G44640, ORUFI02G06140, ORUFI08G03140, ORUFI01G45800, ORUFI07G05480, ORUFI06G10370, ORUFI11G18660, ORUFI06G26620, ORUFI01G30690, ORUFI01G16730,
ORUFI03G14120, ORUFI02G02480, ORUFI05G09710, ORUFI02G00680, ORUFI06G01780, ORUFI07G07920, ORUFI11G25530, ORUFI06G16850, ORUFI04G19740, ORUFI03G23700, ORUFI07G26600, ORUFI03G32710, ORUFI04G03460, ORUFI02G03930, ORUFI11G00570, ORUFI04G04030, ORUFI12G18480, ORUFI09G12620, ORUFI07G28300, ORUFI08G01380, ORUFI02G32520, ORUFI01G11870, ORUFI03G40600, ORUFI01G05830, ORUFI07G03700,
ORUFI01G32640, ORUFI01G24180, ORUFI11G21970, ORUFI01G30190, ORUFI11G16110, ORUFI11G11640, ORUFI05G05020, ORUFI02G31250, ORUFI11G25240, ORUFI12G09820, ORUFI01G49430, ORUFI05G29420, ORUFI07G24380, ORUFI02G02330, ORUFI11G12270, ORUFI04G24230, ORUFI05G09540, ORUFI12G07970, ORUFI03G05870, ORUFI06G07230, ORUFI04G08370, ORUFI06G10180, ORUFI08G21390, ORUFI05G20410, ORUFI07G01760,
ORUFI01G20300, ORUFI07G22200, ORUFI12G12620, ORUFI11G17620, ORUFI01G28440, ORUFI12G21550, ORUFI02G27230, ORUFI01G43720, ORUFI03G12960, ORUFI05G02910, ORUFI03G36490, ORUFI09G18850, ORUFI05G15510, ORUFI08G02200, ORUFI07G19920, ORUFI05G08830, ORUFI01G03080, ORUFI05G25500, ORUFI05G27720, ORUFI03G16230, ORUFI07G14860, ORUFI07G12270, ORUFI03G08520, ORUFI07G07440, ORUFI04G10580,
ORUFI07G19120, ORUFI06G10690, ORUFI05G23420, ORUFI01G14580, ORUFI06G02240, ORUFI11G17070, ORUFI12G13830, ORUFI01G31610, ORUFI08G06610, ORUFI02G39430, ORUFI04G20040, ORUFI11G07260, ORUFI03G09980, ORUFI02G06160, ORUFI07G00740, ORUFI04G12730, ORUFI02G29980, ORUFI03G38110, ORUFI06G04570, ORUFI04G13760, ORUFI05G06190, ORUFI04G22070, ORUFI05G04360, ORUFI04G29930, ORUFI02G08430,
ORUFI08G11090, ORUFI07G12380, ORUFI11G13840, ORUFI05G02030, ORUFI09G02100, ORUFI03G06850, ORUFI05G21830, ORUFI11G20980, ORUFI03G36720, ORUFI04G10830, ORUFI12G02900, ORUFI02G28090, ORUFI02G25260, EPlORUG00000001767, ORUFI04G08120, ORUFI12G03260, ORUFI05G26810, ORUFI02G02730, ORUFI01G13110, ORUFI03G34900, ORUFI07G16660, ORUFI06G03940, ORUFI01G01710, ORUFI06G15890, ORUFI03G41480,
ORUFI09G18100, ORUFI06G27620, ORUFI01G48200, ORUFI04G26350, ORUFI09G18950, ORUFI08G05850, ORUFI01G02580, ORUFI05G08220, ORUFI06G19680, ORUFI03G17970, ORUFI11G17590, ORUFI01G29100, ORUFI02G26610, ORUFI02G13140, ORUFI07G14980, ORUFI10G08700, ORUFI05G26420, ORUFI09G12210, ORUFI08G15380, ORUFI01G32000, ORUFI04G27370, ORUFI07G23360, ORUFI02G25210, ORUFI10G12080, ORUFI03G00970,
ORUFI08G09260, ORUFI04G19550, ORUFI01G12620, ORUFI01G40220, ORUFI05G07820, ORUFI07G11120, ORUFI08G00970, ORUFI09G01600, ORUFI10G21100, ORUFI02G26760, ORUFI10G05390, ORUFI01G36430, ORUFI07G22980, ORUFI06G23440, ORUFI12G17590, ORUFI03G08130, ORUFI09G19540, ORUFI12G20490, ORUFI09G02040, ORUFI01G11640, ORUFI04G18310, ORUFI01G35860, ORUFI11G20500, ORUFI04G19300, ORUFI07G23870,
ORUFI12G15630, ORUFI07G21250, ORUFI12G21610, ORUFI05G27280, ORUFI04G29180, ORUFI04G04550, ORUFI11G24860, ORUFI01G02590, ORUFI06G02380, ORUFI11G10040, ORUFI08G05990, EPlORUG00000001769, ORUFI03G36140, ORUFI06G02310, ORUFI10G17190, ORUFI06G17300, ORUFI08G24360, EPlORUG00000001577, ORUFI05G11890, ORUFI07G23280, ORUFI02G04810, ORUFI02G23000, ORUFI05G03570, ORUFI03G36470, ORUFI04G02930,
ORUFI05G13680, ORUFI01G01240, ORUFI05G24970, ORUFI11G00530, ORUFI04G17350, ORUFI06G20250, ORUFI08G20810, ORUFI10G00700, ORUFI02G04680, ORUFI10G10640, ORUFI10G17400, ORUFI04G19820, ORUFI01G25730, ORUFI01G43800, ORUFI01G08570, ORUFI12G08610, ORUFI12G19750, ORUFI01G31880, ORUFI11G22950, ORUFI09G20860, ORUFI04G08220, ORUFI11G09540, ORUFI12G11750, ORUFI01G05740, ORUFI03G10370,
ORUFI05G20310, ORUFI06G02210, ORUFI01G06680, ORUFI11G08450, ORUFI02G25010, ORUFI11G04250, EPlORUG00000000329, ORUFI08G22770, ORUFI03G15760, ORUFI11G12840, ORUFI06G09610, ORUFI02G23970, ORUFI08G20660, ORUFI05G13700, ORUFI06G08600, ORUFI10G16360, ORUFI01G45260, ORUFI01G42110, ORUFI12G01710, ORUFI09G20370, ORUFI09G11810, ORUFI09G10590, ORUFI02G10240, ORUFI05G03520, ORUFI03G25820,
ORUFI03G15000, ORUFI03G08430, ORUFI02G02440, ORUFI01G47370, EPlORUG00000000716, ORUFI03G07530, ORUFI03G32240, ORUFI01G20210, ORUFI05G01170, ORUFI08G15300, ORUFI03G07210, ORUFI11G14780, ORUFI03G17490, EPlORUG00000002956, ORUFI01G10970, ORUFI01G06480, ORUFI05G29090, ORUFI09G14940, ORUFI09G11230, ORUFI03G23420, ORUFI06G19610

Regulon: ORUFI04G12370 targets
